EMBL GEMs Pelobacter carbinolicus DSM 2380: Transport, Inner Membrane
Organism: Pelobacter carbinolicus DSM 2380
82 reactions and 19 genes.
The model file names no subsystems; reactions are grouped by the subsystem or pathway that their identifiers have in BiGG, VMH, KEGG or MetaCyc, so a group may be only a fragment of its pathway.

- 1,2-Diacyl-sn-glycerol (didodecanoyl, n-C12:0) [periplasm] → 1,2-Diacyl-sn-glycerol (didodecanoyl, n-C12:0) [cytosol]. 1,2 diacylglycerol transport via flipping (periplasm to cytoplasm, n-C12:0), no gene assigned.
- 1,2-Diacyl-sn-glycerol (dihexadec-9-enoyl, n-C16:1) [periplasm] → 1,2-Diacyl-sn-glycerol (dihexadec-9-enoyl, n-C16:1) [cytosol]. 1,2 diacylglycerol transport via flipping (periplasm to cytoplasm, n-C16:1), no gene assigned.
- 1,2-Diacyl-sn-glycerol (dioctadec-11-enoyl, n-C18:1) [periplasm] → 1,2-Diacyl-sn-glycerol (dioctadec-11-enoyl, n-C18:1) [cytosol]. 1,2 diacylglycerol transport via flipping (periplasm to cytoplasm, n-C18:1), no gene assigned.
- 2-Acyl-sn-glycero-3-phosphoethanolamine (n-C12:0) [periplasm] → 2-Acyl-sn-glycero-3-phosphoethanolamine (n-C12:0) [cytosol]. 2-Acyl-sn-glycero-3-phosphoethanolamine (n-C12:0) transporter via facilitated diffusion (periplasm), no gene assigned.
- 2-Acyl-sn-glycero-3-phosphoethanolamine (n-C14:0) [periplasm] → 2-Acyl-sn-glycero-3-phosphoethanolamine (n-C14:0) [cytosol]. 2-Acyl-sn-glycero-3-phosphoethanolamine (n-C14:0) transporter via facilitated diffusion (periplasm), no gene assigned.
- 2-Acyl-sn-glycero-3-phosphoethanolamine (n-C14:1) [periplasm] → 2-Acyl-sn-glycero-3-phosphoethanolamine (n-C14:1) [cytosol]. 2-Acyl-sn-glycero-3-phosphoethanolamine (n-C14:1) transporter via facilitated diffusion (periplasm), no gene assigned.
- 2-Acyl-sn-glycero-3-phosphoethanolamine (n-C16:1) [periplasm] → 2-Acyl-sn-glycero-3-phosphoethanolamine (n-C16:1) [cytosol]. 2-Acyl-sn-glycero-3-phosphoethanolamine (n-C16:1) transporter via facilitated diffusion (periplasm), no gene assigned.
- 2-Acyl-sn-glycero-3-phosphoethanolamine (n-C18:1) [periplasm] → 2-Acyl-sn-glycero-3-phosphoethanolamine (n-C18:1) [cytosol]. 2-Acyl-sn-glycero-3-phosphoethanolamine (n-C18:1) transporter via facilitated diffusion (periplasm), no gene assigned.
- 2-Acyl-sn-glycero-3-phosphoglycerol (n-C12:0) [periplasm] → 2-Acyl-sn-glycero-3-phosphoglycerol (n-C12:0) [cytosol]. 2-Acyl-sn-glycero-3-phosphoglycerol (n-C12:0) transporter via facilitated diffusion (periplasm), no gene assigned.
- 2-Acyl-sn-glycero-3-phosphoglycerol (n-C14:0) [periplasm] → 2-Acyl-sn-glycero-3-phosphoglycerol (n-C14:0) [cytosol]. 2-Acyl-sn-glycero-3-phosphoglycerol (n-C14:0) transporter via facilitated diffusion (periplasm), no gene assigned.
- 2-Acyl-sn-glycero-3-phosphoglycerol (n-C14:1) [periplasm] → 2-Acyl-sn-glycero-3-phosphoglycerol (n-C14:1) [cytosol]. 2-Acyl-sn-glycero-3-phosphoglycerol (n-C14:1) transporter via facilitated diffusion (periplasm), no gene assigned.
- 2-Acyl-sn-glycero-3-phosphoglycerol (n-C16:0) [periplasm] → 2-Acyl-sn-glycero-3-phosphoglycerol (n-C16:0) [cytosol]. 2-Acyl-sn-glycero-3-phosphoglycerol (n-C16:0) transporter via facilitated diffusion (periplasm), no gene assigned.
- 2-Acyl-sn-glycero-3-phosphoglycerol (n-C16:1) [periplasm] → 2-Acyl-sn-glycero-3-phosphoglycerol (n-C16:1) [cytosol]. 2-Acyl-sn-glycero-3-phosphoglycerol (n-C16:1) transporter via facilitated diffusion (periplasm), no gene assigned.
- 2-Acyl-sn-glycero-3-phosphoglycerol (n-C18:0) [periplasm] → 2-Acyl-sn-glycero-3-phosphoglycerol (n-C18:0) [cytosol]. 2-Acyl-sn-glycero-3-phosphoglycerol (n-C18:0) transporter via facilitated diffusion (periplasm), no gene assigned.
- 2-Acyl-sn-glycero-3-phosphoglycerol (n-C18:1) [periplasm] → 2-Acyl-sn-glycero-3-phosphoglycerol (n-C18:1) [cytosol]. 2-Acyl-sn-glycero-3-phosphoglycerol (n-C18:1) transporter via facilitated diffusion (periplasm), no gene assigned.
- Sodium [periplasm] + 3-Methylbutanoic acid [periplasm] → Sodium [cytosol] + 3-Methylbutanoic acid [cytosol]. Na+/Isovalerate symport (periplasm), no gene assigned.
- H+ [periplasm] + 4-Hydroxyphenylacetate [periplasm] → H+ [cytosol] + 4-Hydroxyphenylacetate [cytosol]. 4 hydroxyphenylacetate transport in via proton symport periplasm, encoded by WP_011341993.1.
- Adenine [periplasm] + H+ [periplasm] ⇌ Adenine [cytosol] + H+ [cytosol]. Adenine transport via proton symport (reversible) (periplasm), encoded by WP_011340712.1.
- H+ [periplasm] + Butanol [periplasm] ⇌ H+ [cytosol] + Butanol [cytosol]. Butanol transport via proton symport (periplasm), no gene assigned.
- ATP [cytosol] + H2O [cytosol] + Calcium [periplasm] → ADP [cytosol] + Calcium [cytosol] + H+ [cytosol] + Phosphate [cytosol]. Calcium transport via ABC system (periplasm) (EC 3.6.3.8), encoded by WP_011341078.1.
- Succinate [cytosol] + Citrate [periplasm] → Citrate [cytosol] + Succinate [periplasm]. Citrate transport via succinate antiport (periplasm), encoded by WP_011340341.1.
- CO2 [periplasm] ⇌ CO2 [cytosol]. CO2 transporter via diffusion (periplasm), spontaneous (no gene).
- P-Cresol [cytosol] + H+ [periplasm] → H+ [cytosol] + P-Cresol [periplasm]. P-cresol transport out via proton antiport (periplasm), no gene assigned.
- L-Carnitine [periplasm] + H+ [periplasm] ⇌ L-Carnitine [cytosol] + H+ [cytosol]. L-carnitine outward transport (H+ antiport), encoded by WP_011341942.1.
- Ethanol [periplasm] ⇌ Ethanol [cytosol]. Ethanol reversible transport via diffusion (periplasm), spontaneous (no gene).
- GTP [cytosol] + H2O [cytosol] + Fe2+ [periplasm] → Fe2+ [cytosol] + GDP [cytosol] + H+ [cytosol] + Phosphate [cytosol]. Iron (II) transport via ABC system (GTP) (periplasm), encoded by WP_011341698.1.
- GTP [cytosol] + H2O [cytosol] + Fe3+ [periplasm] → Fe3+ [cytosol] + GDP [cytosol] + H+ [cytosol] + Phosphate [cytosol]. Iron (III) transport via ABC system (GTP) (periplasm), encoded by WP_011341698.1.
- ATP [cytosol] + Enterochelin [cytosol] + H2O [cytosol] → ADP [cytosol] + H+ [cytosol] + Phosphate [cytosol] + Enterochelin [periplasm]. Enterochelin transport2 via ABC system periplasm, encoded by WP_011339686.1.
- Phosphate [cytosol] + Glycerol 3-phosphate [periplasm] → Glycerol 3-phosphate [cytosol] + Phosphate [periplasm]. Glycerol-3-phosphate : phosphate antiporter (periplasm), no gene assigned.
- Glycerol [cytosol] ⇌ Glycerol [periplasm]. Glycerol transport via channel (periplasm), spontaneous (no gene).
- H2O [periplasm] ⇌ H2O [cytosol]. H2O transport via diffusion (periplasm), spontaneous (no gene).
- H2 [periplasm] ⇌ H2 [cytosol]. Hydrogen transport diffusion (periplasm), spontaneous (no gene).
- H+ [periplasm] + Hexanoate (n-C6:0) [periplasm] ⇌ H+ [cytosol] + Hexanoate (n-C6:0) [cytosol]. Hexanoate transport via proton symport, reversible (periplasm), no gene assigned.
- H+ [periplasm] + L-Isoleucine [periplasm] ⇌ H+ [cytosol] + L-Isoleucine [cytosol]. L-isoleucine reversible transport via proton symport (periplasm), no gene assigned.
- ATP [cytosol] + H2O [cytosol] + KDO(2)-lipid IV(A) [cytosol] → ADP [cytosol] + H+ [cytosol] + Phosphate [cytosol] + KDO(2)-lipid IV(A) [periplasm]. KDO(2)-lipid IV A transport via ABC system (periplasm), encoded by WP_011339685.1 or WP_011339686.1 or WP_011340983.1.
- L-Lysine [cytosol] + H+ [periplasm] → H+ [cytosol] + L-Lysine [periplasm]. L-lysine transport out via proton antiport (cytoplasm to periplasm), encoded by WP_011340492.1.
- Methanol [periplasm] ⇌ Methanol [cytosol]. Methanol reversible transport via diffusion (periplasm), spontaneous (no gene).
- ATP [cytosol] + H2O [cytosol] + Methanesulfonate [periplasm] → ADP [cytosol] + H+ [cytosol] + Methanesulfonate [cytosol] + Phosphate [cytosol]. Methanesulfonate transport via ABC system (periplasm), no gene assigned.
- Potassium [cytosol] + Ammonium [periplasm] → Ammonium [cytosol] + Potassium [periplasm]. Ammonium transport out via K+ antiport (periplasm), encoded by WP_011340125.1 or WP_011342365.1.
- ATP [cytosol] + H2O [cytosol] + Nitrate [periplasm] → ADP [cytosol] + H+ [cytosol] + Nitrate [cytosol] + Phosphate [cytosol]. Nitrate transport via ABC system (periplasm) (EC 3.6.3.26), no gene assigned.
- Formate [cytosol] + Oxalate [periplasm] ⇌ Oxalate [cytosol] + Formate [periplasm]. Oxalate:Formate antiporter (periplasm), encoded by WP_011340751.1.
- ATP [cytosol] + H2O [cytosol] + 1,2-didodecanoyl-sn-glycerol 3-phosphate [cytosol] → ADP [cytosol] + H+ [cytosol] + Phosphate [cytosol] + 1,2-didodecanoyl-sn-glycerol 3-phosphate [periplasm]. Phosphatidate transport via ABC system (n-C12:0, periplasm), encoded by WP_011339685.1 or WP_011339686.1 or WP_011340983.1.
- ATP [cytosol] + H2O [cytosol] + 1,2-ditetradecanoyl-sn-glycerol 3-phosphate [cytosol] → ADP [cytosol] + H+ [cytosol] + Phosphate [cytosol] + 1,2-ditetradecanoyl-sn-glycerol 3-phosphate [periplasm]. Phosphatidate transport via ABC system (n-C14:0, periplasm), encoded by WP_011339685.1 or WP_011339686.1 or WP_011340983.1.
- ATP [cytosol] + H2O [cytosol] + 1,2-ditetradec-7-enoyl-sn-glycerol 3-phosphate [cytosol] → ADP [cytosol] + H+ [cytosol] + Phosphate [cytosol] + 1,2-ditetradec-7-enoyl-sn-glycerol 3-phosphate [periplasm]. Phosphatidate transport via ABC system (n-C14:1, periplasm), encoded by WP_011339685.1 or WP_011339686.1 or WP_011340983.1.
- ATP [cytosol] + H2O [cytosol] + 1,2-dihexadecanoyl-sn-glycerol 3-phosphate [cytosol] → ADP [cytosol] + H+ [cytosol] + Phosphate [cytosol] + 1,2-dihexadecanoyl-sn-glycerol 3-phosphate [periplasm]. Phosphatidate transport via ABC system (n-C16:0, periplasm), encoded by WP_011339685.1 or WP_011339686.1 or WP_011340983.1.
- ATP [cytosol] + H2O [cytosol] + 1,2-dihexadec-9-enoyl-sn-glycerol 3-phosphate [cytosol] → ADP [cytosol] + H+ [cytosol] + Phosphate [cytosol] + 1,2-dihexadec-9-enoyl-sn-glycerol 3-phosphate [periplasm]. Phosphatidate transport via ABC system (n-C16:1, periplasm), encoded by WP_011339685.1 or WP_011339686.1 or WP_011340983.1.
- ATP [cytosol] + H2O [cytosol] + 1,2-dioctadecanoyl-sn-glycerol 3-phosphate [cytosol] → ADP [cytosol] + H+ [cytosol] + Phosphate [cytosol] + 1,2-dioctadecanoyl-sn-glycerol 3-phosphate [periplasm]. Phosphatidate transport via ABC system (n-C18:0, periplasm), encoded by WP_011339685.1 or WP_011339686.1 or WP_011340983.1.
- ATP [cytosol] + H2O [cytosol] + 1,2-dioctadec-11-enoyl-sn-glycerol 3-phosphate [cytosol] → ADP [cytosol] + H+ [cytosol] + Phosphate [cytosol] + 1,2-dioctadec-11-enoyl-sn-glycerol 3-phosphate [periplasm]. Phosphatidate transport via ABC system (n-C18:1, periplasm), encoded by WP_011339685.1 or WP_011339686.1 or WP_011340983.1.
- ATP [cytosol] + H2O [cytosol] + Phosphatidylethanolamine (didodecanoyl, n-C12:0) [cytosol] → ADP [cytosol] + H+ [cytosol] + Phosphate [cytosol] + Phosphatidylethanolamine (didodecanoyl, n-C12:0) [periplasm]. Phosphatidylethanolamine transport via ABC system (n-C12:0, periplasm), encoded by WP_011339685.1 or WP_011339686.1 or WP_011340983.1.
- ATP [cytosol] + H2O [cytosol] + Phosphatidylethanolamine (ditetradecanoyl, n-C14:0) [cytosol] → ADP [cytosol] + H+ [cytosol] + Phosphate [cytosol] + Phosphatidylethanolamine (ditetradecanoyl, n-C14:0) [periplasm]. Phosphatidylethanolamine transport via ABC system (n-C14:0, periplasm), encoded by WP_011339685.1 or WP_011339686.1 or WP_011340983.1.
- ATP [cytosol] + H2O [cytosol] + Phosphatidylethanolamine (ditetradec-7-enoyl, n-C14:1) [cytosol] → ADP [cytosol] + H+ [cytosol] + Phosphate [cytosol] + Phosphatidylethanolamine (ditetradec-7-enoyl, n-C14:1) [periplasm]. Phosphatidylethanolamine transport via ABC system (n-C14:1, periplasm), encoded by WP_011339685.1 or WP_011339686.1 or WP_011340983.1.
- ATP [cytosol] + H2O [cytosol] + Phosphatidylethanolamine (dihexadecanoyl, n-C16:0) [cytosol] → ADP [cytosol] + H+ [cytosol] + Phosphate [cytosol] + Phosphatidylethanolamine (dihexadecanoyl, n-C16:0) [periplasm]. Phosphatidylethanolamine transport via ABC system (n-C16:0, periplasm), encoded by WP_011339685.1 or WP_011339686.1 or WP_011340983.1.
- ATP [cytosol] + H2O [cytosol] + Phosphatidylethanolamine (dihexadec-9enoyl, n-C16:1) [cytosol] → ADP [cytosol] + H+ [cytosol] + Phosphate [cytosol] + Phosphatidylethanolamine (dihexadec-9enoyl, n-C16:1) [periplasm]. Phosphatidylethanolamine transport via ABC system (n-C16:1, periplasm), encoded by WP_011339685.1 or WP_011339686.1 or WP_011340983.1.
- ATP [cytosol] + H2O [cytosol] + Phosphatidylethanolamine (dioctadecanoyl, n-C18:0) [cytosol] → ADP [cytosol] + H+ [cytosol] + Phosphate [cytosol] + Phosphatidylethanolamine (dioctadecanoyl, n-C18:0) [periplasm]. Phosphatidylethanolamine transport via ABC system (n-C18:0, periplasm), encoded by WP_011339685.1 or WP_011339686.1 or WP_011340983.1.
- ATP [cytosol] + H2O [cytosol] + Phosphatidylethanolamine (dioctadec-11-enoyl, n-C18:1) [cytosol] → ADP [cytosol] + H+ [cytosol] + Phosphate [cytosol] + Phosphatidylethanolamine (dioctadec-11-enoyl, n-C18:1) [periplasm]. Phosphatidylethanolamine transport via ABC system (n-C18:1, periplasm), encoded by WP_011339685.1 or WP_011339686.1 or WP_011340983.1.
- ATP [cytosol] + H2O [cytosol] + Phosphatidylglycerol (didodecanoyl, n-C12:0) [cytosol] → ADP [cytosol] + H+ [cytosol] + Phosphate [cytosol] + Phosphatidylglycerol (didodecanoyl, n-C12:0) [periplasm]. Phosphatidylglycerol transport via ABC system (n-C12:0, periplasm), encoded by WP_011339685.1 or WP_011339686.1 or WP_011340983.1.
- ATP [cytosol] + H2O [cytosol] + Phosphatidylglycerol (ditetradecanoyl, n-C14:0) [cytosol] → ADP [cytosol] + H+ [cytosol] + Phosphate [cytosol] + Phosphatidylglycerol (ditetradecanoyl, n-C14:0) [periplasm]. Phosphatidylglycerol transport via ABC system (n-C14:0, periplasm), encoded by WP_011339685.1 or WP_011339686.1 or WP_011340983.1.
- ATP [cytosol] + H2O [cytosol] + Phosphatidylglycerol (ditetradec-7-enoyl, n-C14:1) [cytosol] → ADP [cytosol] + H+ [cytosol] + Phosphate [cytosol] + Phosphatidylglycerol (ditetradec-7-enoyl, n-C14:1) [periplasm]. Phosphatidylglycerol transport via ABC system (n-C14:1, periplasm), encoded by WP_011339685.1 or WP_011339686.1 or WP_011340983.1.
- ATP [cytosol] + H2O [cytosol] + Phosphatidylglycerol (dihexadecanoyl, n-C16:0) [cytosol] → ADP [cytosol] + H+ [cytosol] + Phosphate [cytosol] + Phosphatidylglycerol (dihexadecanoyl, n-C16:0) [periplasm]. Phosphatidylglycerol transport via ABC system (n-C16:0, periplasm), encoded by WP_011339685.1 or WP_011339686.1 or WP_011340983.1.
- ATP [cytosol] + H2O [cytosol] + Phosphatidylglycerol (dihexadec-9-enoyl, n-C16:1) [cytosol] → ADP [cytosol] + H+ [cytosol] + Phosphate [cytosol] + Phosphatidylglycerol (dihexadec-9-enoyl, n-C16:1) [periplasm]. Phosphatidylglycerol transport via ABC system (n-C16:1, periplasm), encoded by WP_011339685.1 or WP_011339686.1 or WP_011340983.1.
- ATP [cytosol] + H2O [cytosol] + Phosphatidylglycerol (dioctadecanoyl, n-C18:0) [cytosol] → ADP [cytosol] + H+ [cytosol] + Phosphate [cytosol] + Phosphatidylglycerol (dioctadecanoyl, n-C18:0) [periplasm]. Phosphatidylglycerol transport via ABC system (n-C18:0, periplasm), encoded by WP_011339685.1 or WP_011339686.1 or WP_011340983.1.
- ATP [cytosol] + H2O [cytosol] + Phosphatidylglycerol (dioctadec-11-enoyl, n-C18:1) [cytosol] → ADP [cytosol] + H+ [cytosol] + Phosphate [cytosol] + Phosphatidylglycerol (dioctadec-11-enoyl, n-C18:1) [periplasm]. Phosphatidylglycerol transport via ABC system (n-C18:1, periplasm), encoded by WP_011339685.1 or WP_011339686.1 or WP_011340983.1.
- ATP [cytosol] + H2O [cytosol] + Phosphatidylglycerophosphate (didodecanoyl, n-C12:0) [cytosol] → ADP [cytosol] + H+ [cytosol] + Phosphate [cytosol] + Phosphatidylglycerophosphate (didodecanoyl, n-C12:0) [periplasm]. Phosphatidylglycerophosphate transport via ABC system (n-C12:0, periplasm), encoded by WP_011339685.1 or WP_011339686.1 or WP_011340983.1.
- ATP [cytosol] + H2O [cytosol] + Phosphatidylglycerophosphate (ditetradecanoyl, n-C14:0) [cytosol] → ADP [cytosol] + H+ [cytosol] + Phosphate [cytosol] + Phosphatidylglycerophosphate (ditetradecanoyl, n-C14:0) [periplasm]. Phosphatidylglycerophosphate transport via ABC system (n-C14:0, periplasm), encoded by WP_011339685.1 or WP_011339686.1 or WP_011340983.1.
- ATP [cytosol] + H2O [cytosol] + Phosphatidylglycerophosphate (ditetradec-7-enoyl, n-C14:1) [cytosol] → ADP [cytosol] + H+ [cytosol] + Phosphate [cytosol] + Phosphatidylglycerophosphate (ditetradec-7-enoyl, n-C14:1) [periplasm]. Phosphatidylglycerophosphate transport via ABC system (n-C14:1, periplasm), encoded by WP_011339685.1 or WP_011339686.1 or WP_011340983.1.
- ATP [cytosol] + H2O [cytosol] + Phosphatidylglycerophosphate (dihexadecanoyl, n-C16:0) [cytosol] → ADP [cytosol] + H+ [cytosol] + Phosphate [cytosol] + Phosphatidylglycerophosphate (dihexadecanoyl, n-C16:0) [periplasm]. Phosphatidylglycerophosphate transport via ABC system (n-C16:0, periplasm), encoded by WP_011339685.1 or WP_011339686.1 or WP_011340983.1.
- ATP [cytosol] + H2O [cytosol] + Phosphatidylglycerophosphate (dihexadec-9-enoyl, n-C16:1) [cytosol] → ADP [cytosol] + H+ [cytosol] + Phosphate [cytosol] + Phosphatidylglycerophosphate (dihexadec-9-enoyl, n-C16:1) [periplasm]. Phosphatidylglycerophosphate transport via ABC system (n-C16:1, periplasm), encoded by WP_011339685.1 or WP_011339686.1 or WP_011340983.1.
- ATP [cytosol] + H2O [cytosol] + Phosphatidylglycerophosphate (dioctadecanoyl, n-C18:0) [cytosol] → ADP [cytosol] + H+ [cytosol] + Phosphate [cytosol] + Phosphatidylglycerophosphate (dioctadecanoyl, n-C18:0) [periplasm]. Phosphatidylglycerophosphate transport via ABC system (n-C18:0, periplasm), encoded by WP_011339685.1 or WP_011339686.1 or WP_011340983.1.
- ATP [cytosol] + H2O [cytosol] + Phosphatidylglycerophosphate (dioctadec-11-enoyl, n-C18:1) [cytosol] → ADP [cytosol] + H+ [cytosol] + Phosphate [cytosol] + Phosphatidylglycerophosphate (dioctadec-11-enoyl, n-C18:1) [periplasm]. Phosphatidylglycerophosphate transport via ABC system (n-C18:1, periplasm), encoded by WP_011339685.1 or WP_011339686.1 or WP_011340983.1.
- 3 Sodium [periplasm] + Phosphate [periplasm] → 3 Sodium [cytosol] + Phosphate [cytosol]. Phosphate transport in via three Na+ symporter (periplasm), encoded by WP_011341293.1.
- H2O [cytosol] + Diphosphate [cytosol] → 2 Phosphate [cytosol] + H+ [periplasm]. Inorganic diphosphatase (one proton translocation) (periplasm) (EC 3.6.1.1), encoded by WP_011341752.1.
- Sodium [periplasm] + Propionate (n-C3:0) [periplasm] → Sodium [cytosol] + Propionate (n-C3:0) [cytosol]. Na+/Propionate symporter (periplasm), no gene assigned.
- ATP [cytosol] + H2O [cytosol] + L-Prolinylglycine [periplasm] → ADP [cytosol] + H+ [cytosol] + Phosphate [cytosol] + L-Prolinylglycine [cytosol]. L-Prolinylglycine (Pro-Gly) transport via ABC system (periplasm), no gene assigned.
- H+ [periplasm] + L-Proline [periplasm] ⇌ H+ [cytosol] + L-Proline [cytosol]. L-proline reversible transport via proton symport (periplasm), encoded by WP_011341942.1.
- ATP [cytosol] + H2O [cytosol] + Putrescine [periplasm] → ADP [cytosol] + H+ [cytosol] + Phosphate [cytosol] + Putrescine [cytosol]. Putrescine transport via ABC system (periplasm) (EC 3.6.3.31), encoded by WP_011341470.1.
- ATP [cytosol] + H2O [cytosol] + Salmochelin-S4 [cytosol] → ADP [cytosol] + H+ [cytosol] + Phosphate [cytosol] + Salmochelin-S4 [periplasm]. Salmochelin S4 transport via ABC system periplasm, encoded by WP_011339686.1.
- D-Carnitine [periplasm] + H+ [periplasm] ⇌ D-Carnitine [cytosol] + H+ [cytosol]. D-carnitine outward transport (H+ antiport), encoded by WP_011341942.1.
- D-Carnitine [cytosol] + L-Carnitine [periplasm] → L-Carnitine [cytosol] + D-Carnitine [periplasm]. L-carnitine/D-carnitine antiporter (periplasm), no gene assigned.
- ATP [cytosol] + Reduced glutathione [cytosol] + H2O [cytosol] → ADP [cytosol] + H+ [cytosol] + Phosphate [cytosol] + Reduced glutathione [periplasm]. Glutathione export via ABC system (cytoplasm to periplasm), encoded by WP_011339686.1.
- ATP [cytosol] + H2O [cytosol] + Reduced glutathione [periplasm] → ADP [cytosol] + Reduced glutathione [cytosol] + H+ [cytosol] + Phosphate [cytosol]. Reduced glutathione via ABC system (periplasm), no gene assigned.
- H+ [cytosol] + Indole [cytosol] → H+ [periplasm] + Indole [periplasm]. Indole transport via proton symport, irreversible (periplasm), encoded by WP_011339959.1 or (WP_011339959.1 and WP_011339960.1) or (WP_011339959.1 and WP_011339960.1 and WP_081424985.1).
- H+ [periplasm] + Indole [periplasm] ⇌ H+ [cytosol] + Indole [cytosol]. Indole transport via proton symport, reversible (periplasm), no gene assigned.

Genes: WP_011341993.1, WP_011340712.1, WP_011341078.1, WP_011340341.1, WP_011341942.1, WP_011341698.1, WP_011339686.1, WP_011339959.1, WP_011339960.1, WP_081424985.1, WP_011339685.1, WP_011340983.1, WP_011340492.1, WP_011340125.1, WP_011342365.1, WP_011340751.1, WP_011341293.1, WP_011341752.1, WP_011341470.1